Betaine biosynthesis via choline pathway in Neisseria arctica

Class: Amine and polyamine biosynthesis. Proteins placed by automatic annotation (unreviewed entries).

Sub-pathway: betaine from betaine aldehyde
Step 1 of 1: betaine-aldehyde dehydrogenase (EC 1.2.1.8); choline dehydrogenase (EC 1.1.99.1). Genes: betA (PL75_02685, A0A0J0YTQ1)
  betaine aldehyde + NAD(+) + H2O = glycine betaine + NADH + 2 H(+) [RHEA:15305]
  choline + A = betaine aldehyde + AH2 [RHEA:17433]
